L-alanine degradation via dehydrogenase pathway in Rubrobacter tropicus

Class: Amino-acid degradation. Proteins placed by automatic annotation (unreviewed entries).

Sub-pathway: NH(3) and pyruvate from L-alanine
Step 1 of 1: alanine dehydrogenase (EC 1.4.1.1). Genes: ald (GBA63_16345, A0A6G8QC35)
  L-alanine + NAD(+) + H2O = pyruvate + NH4(+) + NADH + H(+) [RHEA:18405]
